# Starch and sucrose metabolism - Thermococcus radiotolerans
KEGG pathway trl00500
Organism: Thermococcus radiotolerans (Prokaryotes > Archaea > Methanobacteriota > Thermococcus)
Projected from a reference pathway through KEGG orthologs, so not all of it need apply to this organism.
Class: Metabolism > Carbohydrate metabolism

## Glycogen biosynthesis, glucose-1P => glycogen/starch (module M00854, complete in this genome)
1. D-Glucose 1-phosphate => UDP-glucose. UTP + D-Glucose 1-phosphate <=> Diphosphate + UDP-glucose (R00289, EC 2.7.7.9). Catalysed by UTP--glucose-1-phosphate uridylyltransferase: A3L10_08860.
2. UDP-glucose => Amylose. UDP-glucose + Amylose <=> UDP + Amylose (R00292, EC 2.4.1.242). Catalysed by glycogen synthase: A3L10_09470.
3. From the substrate of step 1: D-Glucose 1-phosphate => ADP-glucose. Reaction R00948. No gene is listed for this step.
4. ADP-glucose => Amylose. ADP-glucose + Amylose <=> ADP + Amylose (R02421, EC 2.4.1.242). Catalysed by glycogen synthase: A3L10_09470.
5. Amylose <=> Starch (R02110, EC 2.4.1.18). Catalysed by 1,4-alpha-glucan branching enzyme: A3L10_05070.

## Glycogen degradation, glycogen => glucose-6P (module M00855, partly present)
1. Starch => D-Glucose 1-phosphate. Starch + Orthophosphate <=> Amylose + D-Glucose 1-phosphate (R02111, EC 2.4.1.1). Catalysed by glycogen phosphorylase: A3L10_04410; 4-alpha-glucanotransferase: A3L10_08960.
2. D-Glucose 1-phosphate <=> D-Glucose 6-phosphate (R08639, EC 5.4.2.2). Catalysed by phosphomannomutase / phosphoglucomutase: A3L10_04670.

## Further reactions
D-Glucose + ADP-glucose => alpha,alpha-Trehalose. ADP-glucose + D-Glucose <=> alpha,alpha-Trehalose + ADP (R08946, EC 2.4.1.245). Catalysed by trehalose synthase: A3L10_03700.
D-Glucose + UDP-glucose => alpha,alpha-Trehalose. UDP-glucose + D-Glucose <=> alpha,alpha-Trehalose + UDP (R11306, EC 2.4.1.245). Catalysed by trehalose synthase: A3L10_03700.
D-Glucose 6-phosphate <=> D-Fructose 6-phosphate (R00771, EC 5.3.1.9). Catalysed by glucose-6-phosphate isomerase, archaeal: A3L10_04700.
Cellobiose => D-Glucose. Cellobiose + H2O <=> 2 D-Glucose (R00306, EC 3.2.1.21). Catalysed by beta-glucosidase: A3L10_06805.
Cellodextrin => Cellobiose + D-Glucose. Cellodextrin + (n-2) H2O <=> (n-2) D-Glucose + Cellobiose (R02887, EC 3.2.1.21). Catalysed by beta-glucosidase: A3L10_06805.
Starch <=> Dextrin + Maltose (R02112, EC 3.2.1.133). Catalysed by cyclomaltodextrinase / maltogenic alpha-amylase / neopullulanase: A3L10_09460.
Maltose => D-Glucose + Amylose. Amylose + n D-Glucose <=> n Maltose (R05196, EC 2.4.1.25). Catalysed by 4-alpha-glucanotransferase: A3L10_08960.
Starch <=> Cyclomaltodextrin (R11260, EC 2.4.1.19). Catalysed by cyclomaltodextrin glucanotransferase: A3L10_07420.
Cyclomaltodextrin => Maltodextrin. Cyclomaltodextrin + H2O <=> Maltodextrin (R03122, EC 3.2.1.54). Catalysed by cyclomaltodextrinase / maltogenic alpha-amylase / neopullulanase: A3L10_09460.
Maltodextrin => Maltose. Maltodextrin + H2O <=> Maltose (R11262, EC 3.2.1.133). Catalysed by cyclomaltodextrinase / maltogenic alpha-amylase / neopullulanase: A3L10_09460.
D-Fructose => D-Fructose 6-phosphate. ATP + D-Fructose <=> ADP + D-Fructose 6-phosphate (R00760, EC 2.7.1.4). Catalysed by fructokinase: A3L10_06185.
beta-D-Glucoside => D-Glucose. beta-D-Glucoside + H2O <=> D-Glucose + ROH (R03527, EC 3.2.1.21). Catalysed by beta-glucosidase: A3L10_06805.

## Modules complete in this genome
Glycogen biosynthesis, glucose-1P => glycogen/starch (M00854)
